Pathway: Valine, leucine and isoleucine biosynthesis - Sporomusa rhizae
KEGG pathway srha00290
Organism: Sporomusa rhizae (Prokaryotes > Bacteria > other Bacillota > Sporomusa)
Genes are placed on KEGG's reference pathway by orthology. The organism may not use every step.
Only part of this genome's gene assignments is listed here.
Class: Metabolism > Amino acid metabolism

Reactions:
- L-Threonine => 2-Oxobutanoate. L-Threonine <=> 2-Oxobutanoate + Ammonia (R00996, EC 4.3.1.19). Catalysed by threonine dehydratase: tdcB_1 (SRRS_01810), tdcB_3 (SRRS_52090).
